Organism: Arsukibacterium tuosuense. Proteins placed by automatic annotation (unreviewed entries).

Sub-pathway: CMP-3-deoxy-D-manno-octulosonate from 3-deoxy-D-manno-octulosonate and CTP
Step 1 of 1: 3-deoxy-manno-octulosonate cytidylyltransferase (EC 2.7.7.38). Genes: kdsB (SAMN06297280_0615, A0A285I9G6)
  3-deoxy-alpha-D-manno-oct-2-ulosonate + CTP = CMP-3-deoxy-beta-D-manno-octulosonate + diphosphate [RHEA:23448]

Pathway: CMP-3-deoxy-D-manno-octulosonate biosynthesis (nucleotide-sugar biosynthesis) in Arsukibacterium tuosuense.
